EMBL GEMs Cellvibrio mixtus subsp mixtus J3 8: Transport, extracellular
Organism: Cellvibrio mixtus subsp mixtus J3 8
26 reactions and 20 genes.
The model file names no subsystems; reactions are grouped by the subsystem or pathway that their identifiers have in BiGG, VMH, KEGG or MetaCyc, so a group may be only a fragment of its pathway.

- Acetaldehyde [extracellular space] <-> Acetaldehyde [cytosol]. Acetaldehyde reversible transport, spontaneous (no gene).
- L-Arginine [extracellular space] + H+ [extracellular space] -> L-Arginine [cytosol] + H+ [cytosol]. L arganine reversible transport via proton symport, encoded by WP_039914911.1.
- Benzoate [extracellular space] <-> Benzoate [cytosol]. Benzoate transport (diffusion), spontaneous (no gene).
- 1,5-Diaminopentane [cytosol] + H+ [extracellular space] + L-Lysine [extracellular space] -> H+ [cytosol] + L-Lysine [cytosol] + 1,5-Diaminopentane [extracellular space]. Lysine/Cadaverine antiporter, no gene assigned.
- Choline [extracellular space] + H+ [extracellular space] <-> Choline [cytosol] + H+ [cytosol]. Choline transport via proton symport, no gene assigned.
- CO2 [extracellular space] <-> CO2 [cytosol]. CO2 transporter via diffusion, spontaneous (no gene).
- L-Fucose [extracellular space] + H+ [extracellular space] <-> L-Fucose [cytosol] + H+ [cytosol]. L-fucose transport via proton symport, encoded by WP_039914801.1.
- D-Glucose [extracellular space] + H+ [extracellular space] -> D-Glucose [cytosol] + H+ [cytosol]. D-glucose transport in via proton symport, encoded by WP_039914137.1.
- Guanine [extracellular space] <-> Guanine [cytosol]. Guanine transport, no gene assigned.
- H2O [extracellular space] <-> H2O [cytosol]. H2O transport via diffusion, spontaneous (no gene).
- Hydrogen sulfide [extracellular space] <-> Hydrogen sulfide [cytosol]. H2St, spontaneous (no gene).
- H+ [extracellular space] + L-Idonate [extracellular space] <-> H+ [cytosol] + L-Idonate [cytosol]. L-idonate transport via proton symport, reversible (EC 3.6.3), encoded by WP_039912337.1.
- H+ [extracellular space] + Potassium [extracellular space] -> H+ [cytosol] + Potassium [cytosol]. Potassium reversible transport  via proton symport, encoded by WP_039913724.1.
- H+ [extracellular space] + Lactose [extracellular space] <-> H+ [cytosol] + Lactose [cytosol]. Lactose transport via proton symport, no gene assigned.
- ATP [cytosol] + H2O [cytosol] + Maltopentaose [extracellular space] -> ADP [cytosol] + H+ [cytosol] + Maltopentaose [cytosol] + Phosphate [cytosol]. Maltopentaose transport via ABC system, no gene assigned.
- H+ [extracellular space] + Melibiose [extracellular space] -> H+ [cytosol] + Melibiose [cytosol]. Melibiose transport in via symport, encoded by WP_052417771.1.
- Sodium [cytosol] + H+ [extracellular space] -> H+ [cytosol] + Sodium [extracellular space]. Sodium proton antiporter  HNA is 11, encoded by WP_039914185.1 or WP_039916074.1 or WP_039916077.1 or WP_039916078.1 or WP_039916081.1 or WP_039916084.1 or WP_084128391.1.
- Ammonium [extracellular space] <-> Ammonium [cytosol]. Ammonia reversible transport, encoded by WP_039915767.1 or WP_039915769.1 (can also be spontaneous).
- O2 [extracellular space] <-> O2 [cytosol]. O2 transport  diffusion, spontaneous (no gene).
- H+ [extracellular space] + Phosphate [extracellular space] <-> H+ [cytosol] + Phosphate [cytosol]. Phosphate reversible transport via symport, encoded by WP_039913408.1 or WP_039917040.1.
- Sodium [extracellular space] + (R)-Pantothenate [extracellular space] <-> Sodium [cytosol] + (R)-Pantothenate [cytosol]. Pantothenate sodium symporter, encoded by WP_039915762.1.
- H+ [extracellular space] + L-Proline [extracellular space] <-> H+ [cytosol] + L-Proline [cytosol]. L proline reversible transport via proton symport, encoded by WP_039916874.1.
- Sodium [extracellular space] + L-Proline [extracellular space] -> Sodium [cytosol] + L-Proline [cytosol]. Na+/Proline-L symporter, encoded by WP_039915762.1.
- Pyridoxine [extracellular space] <-> Pyridoxine [cytosol]. Pyridoxine transport via diffusion, no gene assigned.
- Spermidine [cytosol] + H+ [extracellular space] -> H+ [cytosol] + Spermidine [extracellular space]. Spermidine transport out via proton antiport, encoded by WP_052417182.1.
- Uracil [extracellular space] <-> Uracil [cytosol]. Uracil transport via facilated diffusion, no gene assigned.